Prephenate biosynthesis in Oceanobacillus arenosus

Class: Metabolic intermediate biosynthesis. Proteins placed by automatic annotation (unreviewed entries).

Sub-pathway: prephenate from chorismate
Step 1 of 1: chorismate mutase (EC 5.4.99.5). Genes: aroH (CWR48_08440, A0A3D8PUX2)
  chorismate = prephenate [RHEA:13897]
